Organism: Cannabis sativa
Source: PlantRegMap (part 4 of 4)
Method: promoter scan with the factor's binding motif, no further support

Genes with the motif in their promoter, continued:
PK15991.1, PK09372.3, PK23921.1, PK10196.1, PK23750.1, PK02379.3, PK06059.1, PK11577.1_6, PK01211.1_3, PK24389.1_4, PK25704.1_2, PK14673.1, PK14872.1_2, PK03648.2_2, PK20024.1_3, PK00637.1_3, PK16591.1_5, PK15342.1_4, PK08871.1, PK06060.2_3, PK00197.1_3, PK06325.1, PK24219.1_2, PK20202.1, PK19098.1,
PK00336.1, PK13649.1, PK21694.1, PK03535.2_2, PK22141.1_2, PK26970.1_3, PK05217.1_3, PK20595.1_2, PK25001.1, PK27070.1_397, PK26062.1_2, PK10849.2, PK20903.2, PK17135.1, PK19806.1, PK14177.2, PK10442.1, PK23169.1_4, PK18072.1, PK02576.1, PK11500.1_3, PK13398.1_3, PK13367.1, PK14583.1, PK13539.1,
PK21170.2, PK29723.1_3, PK26257.1, PK16828.1, PK14661.1, PK08794.2, PK14132.1, PK00116.1_2, PK11796.1, PK25914.1_2, PK24414.1, PK06457.1_2, PK11906.1, PK18190.1_2, PK06915.3, PK02031.2_2, PK10070.2, PK24066.1, PK10650.1, PK22235.1, PK22375.1, PK06092.1_2, PK02540.1, PK07754.2_2, PK24928.1,
PK15648.1, PK24653.1_2, PK19864.1_2, PK11037.2_3, PK02478.1_2, PK01586.1_2, PK10975.3, PK19929.6_2, PK19487.1_2, PK10192.2, PK29032.1_2, PK10305.1_3, PK01382.1, PK23292.1_2, PK00886.4, PK10875.1_5, PK01912.2, PK08784.1, PK00614.1_2, PK26953.1_2, PK22540.2_2, PK23406.1, PK14230.1, PK16917.1, PK09904.1,
PK09044.1, PK01530.2, PK13629.1_2, PK01005.2, PK25481.2_2, PK04029.2_2, PK16007.3_3, PK13350.2_4, PK10103.2_2, PK08227.1, PK11620.1, PK28219.1_3, PK23432.1, PK24382.1_2, PK01463.1_2, PK26926.1_4, PK24275.1_2, PK14537.1, PK19109.1, PK05158.2, PK10983.2_4, PK03978.2_2, PK26608.1, PK23538.1_3, PK02684.3,
PK07917.1, PK02987.4_240, PK05329.2_2, PK19818.2, PK21420.1_3, PK06846.1, PK22693.1, PK14507.1, PK19229.1_6, PK11097.1_2, PK01959.1, PK12154.1, PK01534.1_2, PK06800.2, PK23529.1_2, PK05461.1, PK17145.1_4, PK13280.6_2, PK02837.1_3, PK09507.1, PK17561.2_2, PK01956.1_5, PK05545.1_3, PK19325.1, PK28015.1_2,
PK04747.1, PK01159.1_4, PK25434.1, PK15084.1, PK22620.1, PK01028.12, PK24019.1, PK14318.3, PK28047.1_2, PK12307.1, PK06355.1_2, PK21628.1, PK18603.1_2, PK03008.1, PK05957.3_6, PK17598.1, PK14605.1, PK22273.1_2, PK27142.1_2, PK15843.1, PK04970.1, PK22654.1, PK18537.1, PK00232.1, PK26334.2,
PK22417.1_2, PK18018.3, PK16299.1_165, PK26934.1_3, PK07450.1_2, PK09093.2, PK22194.1, PK13486.1, PK06049.1_3, PK24743.1_2, PK14782.1_4, PK08865.1_3, PK10901.2, PK12933.1_2, PK18892.1, PK14297.1_2, PK16556.1, PK06800.1_2, PK21003.1, PK01381.8_2, PK10361.1, PK01791.1_3, PK06537.1_3, PK09633.1_4, PK13205.1_3,
PK04545.1, PK20325.1_2, PK21825.1_3, PK10043.2_2, PK25303.1_12, PK13974.1, PK03609.1, PK10206.1, PK00168.4, PK02430.1, PK16897.2_3, PK11442.1_2, PK05382.1, PK11488.1, PK03328.4, PK03401.1_2, PK27347.1_3, PK12264.2_5, PK01708.1_2, PK11895.2, PK24323.1_8, PK03024.3, PK14017.1, PK16454.1_3, PK00723.1_2,
PK29446.1, PK25910.1_2, PK26141.1_2, PK01495.1, PK27070.1_275, PK10955.1, PK21534.1_2, PK16250.3_10, PK15278.2, PK22632.1, PK08795.1_2, PK06886.1_2, PK03735.2, PK27297.1, PK11773.1, PK24227.1, PK26792.1, PK06705.1_2, PK14285.2, PK13531.1_2, PK20565.1_3, PK11018.3_3, PK09561.1, PK12547.1, PK21486.1_2,
PK05381.1_4, PK18724.1_4, PK13439.1_3, PK03265.1, PK17939.1_2, PK17458.1_2, PK01307.1, PK10088.1_2, PK25465.1, PK20928.1, PK22583.1, PK03108.2_3, PK10061.1_8, PK07011.1_2, PK01202.4_2, PK00369.2, PK27344.1, PK23284.1, PK19173.3_37, PK04718.2, PK23466.1, PK11095.1_3, PK11843.1_2, PK15736.1_3, PK17274.1,
PK23118.1_3, PK06443.1, PK11849.1_2, PK13632.1, PK02031.1, PK26749.1, PK19799.2, PK23877.1, PK25288.1_3, PK09322.1, PK00348.1_5, PK08575.1_2, PK12820.1_4, PK20173.1, PK06835.1_3, PK17939.1, PK24578.1_3, PK06689.1_3, PK13844.1_3, PK12327.1_3, PK19895.1_2, PK26885.2_3, PK16035.1_3, PK10459.1, PK00471.1,
PK06246.1_4, PK14153.1_2, PK19881.1, PK17790.1, PK17524.1_3, PK27294.1_4, PK00275.4, PK03736.3, PK06023.1_2, PK06068.1_3, PK27073.1, PK01487.1_377, PK10954.1, PK20658.2_2, PK15614.1, PK09523.2, PK01005.1, PK17185.3, PK10190.1, PK00228.5_2, PK18411.1_2, PK00922.1_2, PK18027.1_4, PK19635.1, PK01492.1,
PK17163.1_2, PK01165.4_2, PK29029.1, PK01633.1_6, PK13875.1, PK25817.1_2, PK15868.1_3, PK18225.1, PK17412.1_3, PK05303.1_4, PK18768.1_2, PK12083.1, PK27487.1, PK07993.3_3, PK20514.1_2, PK27204.1_2, PK17185.3_2, PK14318.2, PK10307.2, PK19095.1, PK00555.1_2, PK05507.1_4, PK17289.1, PK16299.1_328, PK20128.1_4,
PK02724.1, PK00120.3, PK19277.1, PK05352.1, PK19249.1, PK04936.1, PK13985.3_2, PK05254.1_3, PK05003.4_2, PK28054.1, PK13040.1, PK14673.1_3, PK08232.2, PK23914.2, PK24862.1, PK07774.1, PK18369.1, PK16700.1_2, PK12756.1_2, PK21108.1, PK17283.1, PK07543.1_2, PK12350.2, PK12654.1_2, PK07282.1,
PK05600.1, PK20774.1_2, PK15500.1, PK17843.1, PK21713.1, PK04378.2, PK27923.1_2, PK29012.1, PK07838.1_5, PK00749.2_2, PK22982.1, PK26153.1, PK26202.1, PK19521.1_3, PK24175.1, PK21659.2, PK27113.1, PK02956.1, PK08078.1, PK03123.1_2, PK25598.1, PK15891.1, PK03168.1_5, PK02209.4, PK05824.1_2,
PK15351.2_2, PK08633.1, PK26266.1_4, PK20079.1_2, PK05616.1_2, PK02202.3, PK26094.1_4, PK20264.1, PK19289.2_2, PK03630.1, PK02578.1, PK18596.1, PK00417.1_2, PK06284.1, PK12792.1, PK11987.1, PK13369.2_2, PK25613.1, PK09343.1, PK23333.1, PK14826.1, PK06223.1, PK13925.1, PK22967.1_2, PK00407.1_2,
PK26061.1_2, PK09096.1, PK07025.4, PK08881.1_3, PK05492.1_2, PK14591.1, PK18396.1_2, PK08264.1_2, PK12736.1, PK05830.1_4, PK19458.1_2, PK21096.1, PK19929.1_2, PK04578.1, PK16982.1, PK14283.1_3, PK25297.1, PK07819.1, PK05409.1_2, PK11460.3, PK23192.1_2, PK09161.1_3, PK06518.1_2, PK13196.1, PK02488.1_3,
PK22033.1, PK22545.1, PK10912.1, PK29778.1, PK05781.3, PK01909.1_2, PK17708.1_3, PK11550.1, PK19145.2_9, PK01944.1_2, PK06268.1, PK08299.3_2, PK03107.1_2, PK13024.1, PK07284.1, PK03511.3, PK08567.1, PK09467.1_2, PK17397.1, PK04455.1_3, PK14622.2, PK10382.1, PK21430.1, PK01297.2_3, PK27515.1_3,
PK17599.1, PK02098.1, PK18312.1_4, PK10620.30, PK16162.1_2, PK12693.1, PK27962.1, PK19879.1, PK16974.1, PK29703.1, PK05211.1, PK11161.1, PK25477.1, PK24943.1, PK05502.2, PK12827.1_2, PK09290.1, PK20268.1, PK01970.1_28, PK13398.2, PK19895.2_2, PK09696.1_2, PK27042.1, PK02677.1_85, PK10029.1,
PK22700.1, PK13898.1, PK16299.1_10, PK03930.1, PK08646.2, PK16299.1_229, PK25846.1_4, PK04658.1_4, PK11166.2_2, PK18721.1_2, PK18414.1, PK02990.3, PK08695.1_2, PK05446.1_3, PK05572.1_3, PK25723.1_2, PK05476.2_7, PK15065.1, PK02639.3, PK05998.1, PK23522.2, PK23012.1, PK15204.1, PK07582.2, PK16619.1_2,
PK29649.1, PK08613.1, PK17861.2, PK01590.1, PK08313.1_2, PK18897.2, PK09464.1_2, PK27010.1, PK12212.1_3, PK23111.1, PK06261.1_3, PK20770.2_2, PK14534.1, PK26238.1, PK23537.1_5, PK04369.1_2, PK13573.4_2, PK17622.1, PK17707.1_64, PK24675.1, PK16299.1_270, PK21186.1_2, PK03669.1, PK02428.1_2, PK21667.1,
PK26536.1_3, PK15886.1_2, PK01944.1, PK08926.1_2, PK24277.1, PK03411.1, PK20346.1, PK08183.1_3, PK28504.1, PK02707.1_3, PK12001.1_3, PK13483.1, PK20205.1, PK22231.2_2, PK10297.1_2, PK03308.1_3, PK03321.2_2, PK22476.1, PK21025.1, PK08860.1, PK04110.1, PK03795.1, PK27386.1_2, PK06645.1, PK01075.1,
PK20292.1, PK15409.1_2, PK23972.1_4, PK01028.17, PK12257.2, PK18637.1_3, PK23171.1_2, PK07328.1, PK14294.1_4, PK14331.1, PK21089.1_2, PK10797.1, PK04241.3, PK01031.1_2, PK10426.2, PK16993.1_2, PK07979.1_2, PK18403.1, PK14615.1_2, PK02894.1, PK02031.4_2, PK12114.3, PK09465.1, PK15626.1_2, PK16702.1_3,
PK24741.1, PK11612.1, PK18838.1_4, PK08966.2, PK14001.1_3, PK08082.1_6, PK20037.1, PK09740.1_3, PK16299.1_90, PK27917.1, PK13974.1_3, PK16524.1, PK01666.1_2, PK27109.1_3, PK04256.3_4, PK03527.1_4, PK26524.1_2, PK29742.1_4, PK03691.1, PK23726.1_3, PK20044.1_3, PK05367.1_2, PK15409.1, PK24979.1_3, PK15066.1_4,
PK18816.1_2, PK18407.1, PK25144.1, PK12188.1, PK01594.2, PK01041.1, PK19145.1_20, PK06301.1_2, PK00733.2, PK14222.1_2, PK03559.1_2, PK27809.1_2, PK24184.1, PK20783.1, PK00424.1_3, PK08756.2, PK11708.1_2, PK08561.1, PK01752.3_3, PK07800.1_2, PK21544.1, PK08575.1_3, PK12796.1_3, PK26537.1, PK25299.1_2,
PK20525.1, PK08412.1_2, PK05342.1_3, PK10931.1, PK19862.1, PK15073.2_2, PK23675.1, PK00733.1, PK17047.2, PK12459.1_2, PK11841.1, PK12341.1, PK25326.1, PK00611.2, PK09449.1, PK04889.1, PK13692.3_6, PK12657.3, PK04656.1_2, PK10944.2_2, PK03239.1_3, PK10946.1_3, PK07328.1_2, PK22109.1_4, PK02733.1_2,
PK25212.1, PK02401.3_3, PK11331.3, PK21970.1, PK20678.1_2, PK00189.2, PK01023.14_23, PK00908.1_2, PK23658.1_2, PK13875.1_2, PK17855.1, PK01311.1_2, PK02526.1, PK09683.1, PK05121.1_3, PK21704.1, PK02091.1_2, PK02255.1, PK04181.2, PK09916.1, PK17483.1, PK23555.1_4, PK28117.1_4, PK16297.1, PK19464.1_2,
PK25605.1, PK06614.4_142, PK02891.1, PK13707.1, PK16897.14, PK24226.1_2, PK16276.1_3, PK09105.1, PK11239.1, PK07488.1, PK09288.1_2, PK25769.1_3, PK08786.1_2, PK07009.1_2, PK20949.4, PK10788.1_2, PK09932.1, PK15066.2_4, PK20979.1_3, PK07091.2, PK02987.4_24, PK18530.1, PK00773.1, PK24423.1_2, PK16985.2_3,
PK09969.1_2, PK04689.1, PK09578.1, PK13446.1_4, PK19413.1_2, PK06326.1, PK25941.1, PK05114.1_3, PK24070.1, PK04964.2, PK26269.1, PK01671.1_2, PK06614.4_76, PK06124.1, PK09505.1_2, PK15078.1_4, PK01023.14_4, PK29027.1_2, PK24413.1, PK28692.1, PK20261.1_2, PK06386.1_5, PK28499.1, PK10819.1, PK15842.1,
PK07794.1_2, PK08124.1, PK18743.1, PK17136.1, PK18860.2_3, PK00238.2_3, PK09074.1, PK22953.1, PK18131.1, PK16098.3, PK06230.1_2, PK01020.1, PK09937.2, PK27414.1_2, PK22196.1, PK14534.1_4, PK17428.2_2, PK03221.1_4, PK18758.1, PK05542.1_3, PK10595.1_2, PK18740.1, PK18393.1, PK17572.1_2, PK00300.1_5,
PK12292.1, PK19357.1_3, PK17754.1, PK12791.1_6, PK13846.1_3, PK11760.2, PK15078.3, PK28880.1_2, PK02207.2_2, PK15234.1_2, PK02773.1_4, PK12237.1, PK01966.1, PK16816.1, PK03652.1, PK06159.2, PK13763.1_2, PK29634.1, PK03878.1, PK02172.1_3, PK29531.1, PK15658.2, PK14283.1_5, PK09537.2_2, PK12112.5,
PK09573.2, PK26345.1_2, PK16897.12_2, PK18269.1, PK16435.1_3, PK12770.1_2, PK15260.1_2, PK21256.2, PK13118.1, PK01015.1, PK24269.1, PK00202.7_5, PK06746.1_2, PK14753.1_2, PK08000.1, PK03296.2_2, PK07899.1_4, PK15626.1, PK24252.1, PK26580.1, PK23366.1, PK21343.1, PK23340.1, PK18410.1_3, PK29032.1,
PK25811.1, PK12796.3_2, PK01202.2_4, PK02535.2, PK20632.1, PK17484.1, PK17476.1, PK01183.1_3, PK15658.1, PK23276.1, PK07009.1, PK11279.1_2, PK12263.1, PK09795.1, PK12020.1_2, PK02401.1_2, PK29669.1, PK09855.1_2, PK18962.2, PK19565.1, PK20656.1_2, PK18131.1_2, PK01260.1, PK19466.3_2, PK03813.1,
PK13288.1_2, PK26775.1_3, PK29669.1_2, PK10024.1_6, PK12818.20, PK23997.1_2, PK23264.1, PK03643.1, PK18200.4, PK04001.1_3, PK00844.3, PK04581.1_3, PK06533.2, PK03445.1, PK02209.3, PK01414.1, PK06850.1_2, PK10508.2_2, PK14566.3, PK10948.1_3, PK06750.2_3, PK01053.1_2, PK25299.1_3, PK05482.2_3, PK16090.3,
PK13350.1_6, PK15698.1, PK13548.2_3, PK20656.1_3, PK25530.1_2, PK26861.1, PK25152.1, PK13952.1_4, PK18794.1_2, PK14789.1, PK25667.1, PK09630.1_2, PK00189.2_2, PK10489.2, PK18875.1, PK25529.1_8, PK11018.1_36, PK20143.1, PK09058.1_4, PK11066.2_2, PK00404.1_6, PK03307.2_6, PK26822.1_2, PK03189.1, PK28617.1_2,
PK01898.4, PK11546.1, PK25941.1_2, PK22182.1, PK19673.2, PK23076.1_3, PK04107.1, PK02823.1_2, PK11953.1, PK25552.1, PK29523.1, PK00260.1_2, PK25841.1_4, PK03622.1_3, PK25908.1, PK06769.1, PK04610.1_3, PK00833.1_4, PK02165.2, PK18396.1, PK14725.1, PK09427.2_4, PK20597.1_3, PK26813.1, PK06950.1_2,
PK15681.1_4, PK13064.2, PK00663.2_2, PK21881.1_3, PK00393.1_2, PK03847.1, PK26183.1, PK02989.1, PK02630.1, PK26578.1_3, PK07651.1, PK22229.1, PK24735.1_4, PK28109.1, PK16572.1_4, PK00270.1, PK20453.1_3, PK29518.3, PK05053.1_3, PK13973.1, PK10070.3, PK11194.1, PK10186.1_5, PK14297.2_3, PK17254.1,
PK09408.2_3, PK15023.1, PK27117.1, PK25946.1, PK22124.1_3, PK02682.1_4, PK16106.1, PK18407.1_2, PK15834.1_3, PK06345.1_2, PK11895.1_2, PK10912.1_2, PK11763.1_2, PK16734.1, PK01449.1_3, PK02987.2_104, PK01208.3_4, PK15669.2, PK26477.1, PK26546.1, PK28775.1_3, PK11873.1, PK14548.1_7, PK11855.1, PK14290.1_3,
PK00322.2, PK29240.1_2, PK28012.1, PK09948.1_2, PK11371.1, PK21972.1_2, PK02157.1_6, PK14534.1_2, PK13196.1_2, PK13096.1, PK04551.2, PK04025.1_3, PK02903.2_2, PK10088.1_4, PK07542.3_2, PK21486.1, PK00586.1, PK15495.1, PK00921.3_4, PK06270.1_3, PK02677.1_73, PK02271.1_4, PK05767.1_3, PK14582.1_2, PK25204.1_2,
PK05678.1_4, PK25611.1, PK04554.3, PK17110.1, PK11396.1_4, PK10394.1_2, PK00281.1_3, PK03762.1_7, PK26297.1_2, PK01663.1, PK26637.2_2, PK12566.1_2, PK28331.1_6, PK26138.1_3, PK01975.1, PK06010.1_4, PK18791.1, PK21498.1, PK23187.2, PK01024.1_2, PK08009.2_2, PK03770.1, PK10169.1, PK19407.1_2, PK19718.1,
PK25627.1, PK10928.1, PK16399.1_2, PK20370.1, PK29588.1, PK08741.2, PK22222.1, PK09318.2_3, PK23300.1, PK17723.1_4, PK03656.1_2, PK21197.1, PK04910.3_2, PK16138.3_2, PK00356.1, PK11578.1, PK00305.1_2, PK22352.1, PK23766.1_4, PK15807.1_2, PK05866.3, PK11259.1_5, PK07800.1, PK01277.1_2, PK22339.1_3,
PK15978.1_6, PK12274.1_2, PK16859.1_2, PK23964.1_3, PK07339.1_2, PK10110.1, PK15295.1, PK03482.1_2, PK21192.1_3, PK13906.1_2, PK03657.1_4, PK28742.1_2, PK07239.1_2, PK17848.1, PK03110.1_3, PK13195.1_2, PK06803.1_5, PK25800.1, PK16973.1_3, PK14622.2_2, PK11980.1_16, PK25141.1, PK02418.1_2, PK08019.1_6, PK23018.1_4,
PK01655.1, PK05696.1, PK24986.1_3, PK10795.1, PK24735.1_7, PK18697.1, PK21161.1_3, PK01031.2_2, PK07873.1, PK07111.1, PK03096.1_3, PK04991.1, PK20529.1, PK13747.2, PK19154.2_2, PK09368.1, PK28597.1, PK07605.1_2, PK02254.2, PK13094.1_2, PK27436.1, PK25818.1_2, PK02292.1, PK16299.1_331, PK12112.1_2,
PK13710.1_2, PK15112.1, PK26745.1, PK22663.1, PK07228.1, PK29597.1, PK00141.1_3, PK27969.1, PK25001.1_2, PK17788.1, PK05487.1_2, PK21025.1_2, PK07532.1, PK26223.1_2, PK26163.1_2, PK01524.1_2, PK21491.1, PK25570.1, PK03429.3_3, PK27420.1_3, PK01427.1_2, PK20271.1, PK08294.1_2, PK17166.1, PK27252.1,
PK26482.1, PK09969.1, PK28824.1_2, PK02903.2_3, PK01909.1_3, PK08846.1_2, PK11148.2_5, PK26190.2, PK13749.9, PK29860.1_2, PK16897.1_3, PK10654.2_2, PK05482.2_2, PK27856.1, PK03313.1, PK01781.1_2, PK25895.1_2, PK01765.1_4, PK17214.3_2, PK13439.1_2, PK09920.5, PK21718.1, PK01023.2_4, PK02716.1, PK26274.1,
PK06568.2_3, PK22111.1_2, PK04317.1_2, PK17707.1_47, PK19173.3_40, PK26413.1_2, PK19818.1, PK00136.4_2, PK11053.4, PK10111.2, PK04939.1_3, PK17406.1, PK17965.1_2, PK06335.1, PK10821.1, PK13512.2, PK26257.1_2, PK28913.1, PK15331.1, PK06897.1, PK19755.1, PK14084.1, PK04038.1, PK24887.2, PK20793.1,
PK16299.1_179, PK13473.1_2, PK04941.1_3, PK25996.1, PK18810.1, PK23564.1, PK03495.1, PK22620.1_2, PK24837.1_3, PK13459.1_8, PK15480.1_2, PK18296.1_2, PK14151.1, PK05094.5_2, PK23353.1, PK10608.1_5, PK04733.2_2, PK10383.1_3, PK08502.1, PK02354.1, PK02535.1_2, PK16911.1_2, PK26189.1_2, PK21474.2, PK15524.1_2,
PK03362.1_2, PK05321.2, PK01198.2, PK00827.1_2, PK19173.3_23, PK06091.1_3, PK16801.1_2, PK29178.1_2, PK02677.2_145, PK05533.7, PK05171.1_3, PK13562.1_2, PK20071.1, PK11125.1, PK07649.1_2, PK12793.1, PK05559.1_3, PK17369.1_31, PK15274.1_3, PK14359.1_2, PK02123.2, PK09744.1_4, PK26670.2, PK06892.2_2, PK13771.1_2,
PK21411.1, PK00260.1_135, PK07106.1_3, PK17708.1_2, PK05678.1_6, PK13119.1, PK24112.1_3, PK07502.2_2, PK25163.1_5, PK20871.1, PK27687.1, PK16421.5_8, PK01981.1_3, PK23552.1, PK19727.1, PK28588.1_2, PK17707.1_12, PK05233.2, PK16668.1, PK08641.1, PK26313.1, PK17682.1, PK10348.1, PK14470.2_4, PK28192.1_2,
PK25817.1, PK09375.1_3, PK12796.1_2, PK20770.2, PK07743.1, PK24081.1_2, PK16993.1, PK25085.1, PK13978.2_2, PK00659.2, PK01656.4, PK09792.1_4, PK29445.1, PK17437.2, PK18027.1_5, PK14798.1, PK26333.1, PK22851.1, PK25490.1_2, PK00784.1, PK00288.1_2, PK16137.1, PK21215.1, PK17554.4, PK14869.1,
PK07214.1_2, PK17047.1, PK11034.1, PK11843.3_2, PK07352.1_2, PK12667.2, PK17552.1_3, PK21521.1_2, PK09562.1, PK16546.1_3, PK15730.1_2, PK03304.1, PK05354.1_2, PK23059.1_2, PK26616.1, PK06599.1_2, PK04914.1, PK01427.1_3, PK00354.1_2, PK13632.6, PK06612.4, PK27085.1, PK17531.1_2, PK00679.1_2, PK04475.1,
PK14064.1, PK02987.2_79, PK05115.1, PK13762.2_4, PK21932.1, PK09720.2_3, PK28684.1, PK03364.2_2, PK28824.1_3, PK02955.1, PK21260.2_2, PK15114.2_2, PK24647.1_3, PK02103.1_2, PK21520.2, PK00098.1_2, PK09057.1_3, PK27213.1, PK28796.1_2, PK27049.1, PK17707.2_18, PK25923.1_2, PK19672.1, PK10145.1, PK17007.1_2,
PK07413.2, PK08282.1_3, PK29378.1_2, PK20618.1_2, PK01560.2_2, PK26458.1_3, PK15040.1, PK12132.14, PK04026.1, PK05379.1_5, PK00047.1, PK20666.2_2, PK17561.1, PK19077.1_2, PK21609.1_3, PK26906.1_2, PK06744.1, PK26219.1, PK27314.1, PK02677.2_2, PK24989.1, PK26523.1_2, PK11374.1_2, PK18955.1, PK24515.1,
PK07608.1, PK10574.1_4, PK10198.1_3, PK15716.1_3, PK06806.1_4, PK06474.1, PK01696.1_2, PK13280.5, PK01126.1_2, PK22261.1, PK08039.1_2, PK16897.2_2, PK22235.1_2, PK03700.1_2, PK13978.2_3, PK01427.2_4, PK25209.1, PK04078.1_4, PK15099.2, PK13167.1, PK05577.1_4, PK09388.1_2, PK08731.1_2, PK04121.1, PK06972.1_2,
PK07713.1, PK19414.1_4, PK09596.2, PK01023.9_3, PK11053.1_2, PK05294.2_10, PK10775.1_4, PK28408.1, PK09744.1_3, PK20902.1_2, PK05652.2, PK19099.1_3, PK16985.1_3, PK01636.1, PK07095.1_2, PK18896.1, PK20290.1_2, PK06096.1, PK11747.1, PK05129.1, PK13692.1_2, PK07674.1_2, PK12657.1_5, PK11075.1, PK17502.1_3,
PK27119.1_3, PK02684.2, PK18424.3_7, PK16778.2, PK02212.1, PK22897.2, PK16007.3_2, PK29811.1_2, PK16703.1_3, PK27786.1, PK13768.1_2, PK21055.1_2, PK28547.1_4, PK27674.1_2, PK12819.1_2, PK28505.1, PK09920.4_2, PK14917.1_4, PK09446.1_3, PK27701.1_3, PK06896.1_4, PK09883.1_2, PK07413.1, PK00789.1, PK20459.1_2,
PK00405.1_3, PK04375.1_3, PK06179.1_3, PK25720.1_3, PK02194.2_2, PK15590.1, PK16655.2, PK13747.1, PK01629.1_2, PK29275.1, PK22345.2_4, PK21899.1_2, PK03929.1, PK26070.1, PK16698.1_7, PK29786.1, PK12884.1_5, PK14846.1, PK16107.1, PK28838.1, PK23709.1, PK14947.2_16, PK12628.1, PK07023.2_2, PK16257.1_2,
PK06773.1, PK14222.1, PK04075.1, PK19716.1_2, PK10791.1_4, PK06927.1, PK07021.1, PK19915.1, PK15694.1_2, PK23143.1, PK03433.2_2, PK04575.1_4, PK02765.2_2, PK28619.1_3, PK11959.1, PK23091.1_2, PK15026.1, PK21695.1, PK15424.1, PK01688.1, PK03534.1_2, PK26848.1, PK24943.1_2, PK13899.2_2, PK16189.1_3,
PK16147.1, PK29748.1_3, PK20940.1_2, PK21572.1, PK13692.2_2, PK02987.2_46, PK04688.1, PK07906.1, PK10073.5_3, PK20379.1_3, PK06184.1, PK28722.1_4, PK04456.1_3, PK04257.1, PK16498.1_3, PK29541.1_3, PK20849.1, PK20173.2_4, PK17497.1, PK26607.1_3, PK23555.1_2, PK21166.1_4, PK04518.2, PK16735.3_4, PK17369.1_8,
PK01145.2_2, PK02350.3_2, PK05861.1_4, PK25504.1, PK27591.1_2, PK12281.1, PK06106.2_4, PK23517.1, PK09720.2_2, PK03978.1_3, PK14566.1_2, PK09089.1_3, PK19061.1, PK28937.1, PK19915.1_2, PK00927.1_2, PK29732.1, PK27617.1, PK03360.1_6, PK03572.1_3, PK23507.1, PK12772.3, PK08360.3, PK06999.1_3, PK05062.1,
PK00039.15, PK23460.1, PK26368.2_2, PK09756.1_2, PK07402.1_2, PK15471.1_2, PK29399.1_2, PK18933.1_2, PK18857.1, PK06269.3_3, PK09901.1_2, PK02057.1_3, PK00263.1_2, PK04660.2, PK01042.2_2, PK04779.1_2, PK18660.1_2, PK26493.1, PK16299.1_264, PK09189.4, PK13876.1_2, PK14947.2_5, PK09828.2, PK00257.1, PK06612.2_2,
PK04381.1, PK20132.1, PK10346.3, PK28045.1_4, PK01656.2_2, PK10932.1, PK05554.1, PK14942.1, PK13833.1, PK27496.1, PK02284.2_2, PK26511.1_2, PK13920.1_2, PK23568.2, PK08837.2, PK03267.1, PK16375.1, PK11577.1_5, PK29242.1, PK17776.1, PK06556.1_2, PK01183.1, PK20551.1, PK14983.1_3, PK16572.1_3,
PK18383.1_4, PK04941.1_2, PK27085.1_2, PK03497.1, PK23380.1, PK20433.1_3, PK25069.1_2, PK06765.1, PK02933.1, PK23362.1, PK09652.1_2, PK05379.1_4, PK04629.1, PK07623.1_2, PK09639.4, PK13538.1, PK09237.1, PK08469.1, PK07322.1, PK07138.2, PK25421.1, PK27346.1_2, PK23063.1_2, PK03755.1, PK29722.1_2,
PK16151.1, PK10959.1_2, PK05917.2, PK02335.2, PK17024.3_2, PK16587.1, PK21532.1_2, PK01981.1_2, PK06391.1_4, PK29136.1, PK04371.1_2, PK15908.1_2, PK00966.1_3, PK29518.4_3, PK00527.1, PK07967.1, PK28534.1_2, PK09391.1, PK26169.1_2, PK04846.1, PK18148.1_2, PK04939.1_2, PK04104.1, PK22848.1_5, PK11208.1_2,
PK02799.1_4, PK03886.1_2, PK17810.1_3, PK07170.1, PK28078.1, PK07308.1, PK01487.1_303, PK11724.1_2, PK05364.2, PK24936.2, PK07479.1_2, PK15409.1_3, PK17443.2, PK01345.2, PK07290.3, PK12011.1, PK11803.1_3, PK21141.1, PK25588.1, PK07858.1, PK12004.1, PK26885.1_3, PK24086.1, PK20556.1_2, PK21232.1_2,
PK16342.1_2, PK10122.3, PK00908.1, PK13840.1, PK10158.3_2, PK02140.1, PK24197.1, PK01023.14_50, PK18609.1, PK18512.1_2, PK04524.1, PK10050.1_7, PK01631.1_3, PK19874.1, PK28553.1_2, PK13098.2, PK01873.3, PK12918.1, PK04806.1, PK00576.2, PK07031.1, PK27270.1_2, PK03150.1, PK04613.1, PK18860.1_11,
PK26104.1, PK02764.1, PK16140.2, PK21469.1, PK17814.1_3, PK19002.1_2, PK01145.2, PK28000.1_4, PK15806.1_2, PK03474.1_5, PK04914.1_3, PK06867.1, PK25354.1, PK05954.1_2, PK04481.1_8, PK03887.1_2, PK02379.1_2, PK20185.1_3, PK26430.1_6, PK13545.1_2, PK16533.1, PK22929.1, PK27498.1_2, PK04815.1, PK10110.2,
PK06152.1, PK00886.2, PK17510.1_3, PK04586.1_2, PK02607.2_2, PK26370.1_2, PK14534.3, PK00098.4_2, PK27005.1_5, PK28293.1_2, PK07213.3, PK24511.1, PK02282.1_2, PK26797.1, PK17230.1_2, PK18408.1_2, PK14707.1, PK04218.4, PK07764.1, PK26658.1, PK12820.1_7, PK03973.1_2, PK15915.1, PK09093.1, PK26116.1,
PK19082.1, PK16958.1_2, PK20268.1_2, PK10746.5, PK23087.1_2, PK29163.1_2, PK16250.2_30, PK03295.1_3, PK16231.1_2, PK16090.1_3, PK10818.1, PK03492.1_3, PK28442.1_3, PK04885.1, PK05794.2, PK00864.1, PK23954.1_2, PK04701.1, PK04278.1_3, PK20703.1, PK20089.1, PK24533.1, PK06284.1_3, PK21400.1, PK28001.1_2,
PK00503.1, PK06420.1_2, PK01692.10, PK08691.1_38, PK19145.2_6, PK28233.1, PK21506.1, PK06765.1_2, PK27318.1_2, PK22674.1, PK18933.1_4, PK08899.1_2, PK25131.1_2, PK24685.1, PK14514.3_2, PK11843.5_2, PK24411.1, PK07353.2_3, PK09020.3, PK02811.2, PK19010.1, PK19145.2_17, PK28857.1, PK14672.1_2, PK19842.1,
PK06775.1, PK10836.17_3, PK24198.1, PK06503.1, PK23910.2_2, PK27180.1_3, PK07213.1, PK25963.1, PK13453.1, PK06457.1, PK11240.1_3, PK23876.1_2, PK24746.1_4, PK19073.1, PK24047.1_4, PK05949.1_4, PK26679.1, PK08583.1, PK28787.1_2, PK16868.1, PK24748.1, PK21048.1, PK02430.2, PK14676.1, PK05373.1_4,
PK23353.1_2, PK12753.1, PK23594.1, PK12653.2, PK11991.1, PK16299.1_219, PK03282.1, PK07868.2, PK15207.1_3, PK11371.1_2, PK17926.1_4, PK10128.1, PK22669.1, PK27632.1_2, PK23171.1, PK00749.2, PK18637.1_2, PK16720.1, PK06806.1_3, PK03308.2, PK27152.1, PK00929.1_2, PK02682.1_3, PK06652.2, PK01603.1_3,
PK20138.1, PK05327.1_2, PK16469.1_2, PK10052.1_2, PK08464.2, PK02391.1_5, PK09683.1_2, PK06865.1, PK25149.1, PK25168.1_2, PK14634.1, PK04876.2, PK29218.1, PK22151.1, PK02057.1_5, PK04926.1_5, PK15821.1_3, PK18226.1, PK20818.1_2, PK21218.1, PK23081.2, PK26864.1_3, PK10278.1, PK27114.1_2, PK24739.1,
PK23793.1, PK09218.1, PK18931.1, PK01352.1, PK03654.1, PK11393.1_2, PK25491.1_2, PK21238.1, PK05758.1_2, PK06319.1_2, PK24936.1_2, PK11328.1_3, PK21743.1_2, PK00543.1_2, PK23914.1, PK18444.4, PK24776.1_4, PK00333.1, PK28141.1_4, PK13948.1_2, PK22254.1, PK03541.1_2, PK14848.1_3, PK09773.1, PK02664.2_2,
PK06193.1_3, PK17648.1, PK01594.1, PK12304.1_2, PK23814.1, PK22353.1, PK07523.1, PK21793.2, PK18426.1, PK09369.1, PK25363.1_7, PK24311.1, PK06799.1_2, PK25196.1, PK01183.1_2, PK27602.1_2, PK03107.3_3, PK24691.1_2, PK08823.1_2, PK27087.1, PK13544.1, PK08320.1_2, PK00535.1, PK15467.1_3, PK11264.1,
PK11387.1_3, PK28496.1, PK16231.1_3, PK26272.1, PK24409.1, PK24948.1_2, PK23714.1, PK04256.1_3, PK02454.3, PK07488.1_2, PK08670.1, PK25100.1, PK06332.1, PK04256.1_4, PK21161.1_2, PK02903.1_4, PK10587.2, PK13108.1_2, PK02677.1_2, PK12471.1_2, PK18442.1_2, PK20859.1, PK01100.4_2, PK10737.1_2, PK03961.1_2,
PK16713.2_2, PK01165.4, PK21014.1_4, PK23448.1_2, PK13459.1_4, PK01285.1_2, PK26410.1_2, PK16480.1_4, PK13316.2_3, PK26410.1, PK00574.1_2, PK06232.1, PK04856.1_3, PK11559.1, PK19779.1, PK18653.1, PK14283.2_5, PK22960.1_10, PK13495.1, PK16770.1, PK26484.1_2, PK25255.1, PK15255.1, PK07480.1_2, PK02677.2_199,
PK19867.1, PK11683.1_2, PK01145.1_3, PK22114.1_5, PK04372.1_3, PK04742.2_6, PK18145.1_2, PK20377.1, PK13316.1_3, PK14176.1, PK09372.2, PK13632.2, PK21317.4, PK01666.2, PK07968.1, PK19173.3_46, PK09222.1_3, PK25248.1, PK18835.1, PK05003.4, PK12223.1_2, PK05709.1_2, PK26814.1, PK05574.2_3, PK14066.2,
PK24772.1, PK14297.1_3, PK16419.1, PK19145.1_16, PK20482.1_2, PK01023.3_4, PK10891.1_2, PK26758.1, PK25033.1_2, PK18277.1, PK11860.1_6, PK12353.1, PK05555.5_2, PK10515.1_3, PK11786.1, PK00407.1_3, PK22337.1_2, PK01023.3_6, PK29052.1, PK11951.1, PK00472.1_2, PK10997.1, PK17288.1, PK19804.1_3, PK06746.1,
PK12399.1_2, PK02923.1_2, PK15352.1_2, PK10320.1, PK27109.1_4, PK19552.1, PK01427.2_2, PK15807.2, PK00571.1, PK02707.1_2, PK12350.3, PK08041.1, PK02315.1_3, PK22162.1, PK01466.1_3, PK06716.3, PK00497.1_3, PK23473.1, PK29222.1_3, PK24000.1_3, PK28589.1, PK13035.2_2, PK02037.3, PK05003.3, PK16200.1_3,
PK03437.1, PK26246.1, PK01197.1_3, PK27776.1_4, PK27327.1, PK25013.1, PK28466.1_2, PK17502.3_2, PK18437.1, PK04637.2_2, PK06856.1, PK02667.3, PK12702.1, PK09857.1_4, PK12858.1, PK22264.1, PK18018.2_2, PK07993.2_2, PK22085.1, PK19992.2, PK14975.1_2, PK14106.1_3, PK02677.2_44, PK21926.1_3, PK29083.1_2,
PK19207.3, PK01031.1, PK25835.1, PK19262.1, PK16594.1_2, PK00216.5, PK27781.1_2, PK10983.1_3, PK26171.2, PK20119.1, PK26657.1, PK00994.1_2, PK17707.1_6, PK22171.3_2, PK04694.1_2, PK12805.1, PK19636.1, PK11310.1_2, PK20040.1_6, PK20923.2, PK01298.5_2, PK28374.1, PK28373.1, PK00211.2_2, PK18209.1_4,
PK25812.1, PK17951.1, PK00634.1, PK13989.1, PK02172.1_2, PK18734.1, PK14538.1_2, PK16426.1_2, PK02910.1_3, PK00749.1_2, PK12821.1_2, PK26038.1, PK26239.1, PK15120.1_3, PK09213.1, PK04068.2_2, PK08498.1_2, PK26554.1_4, PK07601.1_3, PK15486.1_2, PK02067.2, PK01239.1, PK29178.1, PK02129.4, PK26902.1,
PK02923.1, PK05117.1, PK02449.1_3, PK24794.1_3, PK15388.1, PK15147.1_3, PK26491.1_2, PK17783.3, PK06410.1_2, PK06812.1_2, PK10901.2_2, PK19743.1, PK18441.1_3, PK19511.2_2, PK00013.2_2, PK20709.1, PK22660.1_3, PK17707.2_22, PK14006.1_27, PK15621.1, PK24350.2, PK00907.1, PK17327.1_2, PK10330.1_2, PK24652.1,
PK19874.1_3, PK14382.1, PK01909.5, PK01038.3, PK28937.1_3, PK22574.1, PK05749.1, PK04533.1_2, PK00187.3, PK13710.1, PK18073.2, PK21245.1_2, PK18131.2, PK18996.2, PK07423.1_2, PK27110.1, PK29415.1_2, PK04007.1_4, PK27708.1, PK19910.1_4, PK11517.1_2, PK10936.1_3, PK17181.1_3

Regulon: PK20317.1 targets
